Organism: Candidatus Nitrosoglobus terrae TAO100, genome GCF_002356115.1 (Gammaproteobacteria); 7 of 9 orthologous groups of one pathway present.

- UbiA, 4-hydroxybenzoate polyprenyltransferase (COG0382; EC 2.5.1.39): TAO_RS03045 (WP_096527729.1, 285 aa), TAO_RS06195 (WP_269459385.1, 290 aa)
- UbiD, 3-polyprenyl-4-hydroxybenzoate decarboxylase catalytic subunit (COG0043; EC 4.1.1.98): TAO_RS02585 (WP_096526479.1, 487 aa)
- UbiX, 3-polyprenyl-4-hydroxybenzoate decarboxylase partner subunit (COG0163; EC 2.5.1.129): TAO_RS03245 (WP_096526597.1, 204 aa)
- UbiH, 2-polyprenyl-6-methoxyphenol hydroxylase (COG0654; EC 1.14.13.240): TAO_RS01985 (WP_231910544.1, 416 aa), TAO_RS01990 (WP_096526381.1, 411 aa), TAO_RS02200 (WP_096526419.1, 460 aa)
- AarF, Probable protein kinase of UbiI (COG0661): TAO_RS03250 (WP_096526598.1, 558 aa)
- UbiG, 2-polyprenyl-6-hydroxyphenol methylase (COG2227; EC 2.1.1.222): TAO_RS03505 (WP_096526640.1, 236 aa), TAO_RS04155 (WP_096526755.1, 1052 aa), TAO_RS06405 (WP_096527136.1, 225 aa), TAO_RS09810 (WP_231910525.1, 529 aa)
- COQ7, Demethoxyubiquinone hydroxylase (COG2941; EC 1.14.99.60): TAO_RS07560 (WP_096527331.1, 214 aa)
Not found in this genome: UbiC (COG3161), COQ4 (COG5031)

Pathway or system: Ubiquinone biosynthesis.
